Protoheme biosynthesis in Shimia isoporae

Class: Porphyrin-containing compound metabolism. Proteins placed by automatic annotation (unreviewed entries).

Sub-pathway: protoheme from protoporphyrin-IX
Step 1 of 1: protoporphyrin ferrochelatase (EC 4.98.1.1); coproporphyrin ferrochelatase (EC 4.99.1.9). Genes: hemH (BXY66_3598, A0A4R1N9T2)
  heme b + 2 H(+) = protoporphyrin IX + Fe(2+) [RHEA:22584]
  Fe-coproporphyrin III + 2 H(+) = coproporphyrin III + Fe(2+) [RHEA:49572]
